Psmd4
Organism: Rattus norvegicus (translated from human by orthology)
Evidence: text mining, prediction, high-throughput screens or automatic expansion of pathway diagrams; not curated as such by hand
Identifier: A6K2U1

Text-mined or predicted regulation:
1. Mapk8 acts on Psmd4 [NetworKIN; PMID 17570479]
2. Esr1 induces transcription of Psmd4 [ExTRI; PMID 11696545, 12648521, 18457947, 23580568, 9253789]
3. A0A8I5ZY95 induces transcription of Psmd4 [ExTRI; PMID 16367951]
4. A0A8I6APA0 induces transcription of Psmd4 [ExTRI; PMID 10454563]
5. Esr2 induces transcription of Psmd4 [ExTRI; PMID 12648521]
6. Hnf4a induces transcription of Psmd4 [ExTRI, PAZAR, DoRothEA confidence D; PMID 16771709]
7. Id1 (DNA-binding protein inhibitor ID-1) induces transcription of Psmd4 [ExTRI; PMID 9235903]
8. Myod1 induces transcription of Psmd4 [ExTRI; PMID 9235903]
9. Ncoa2 induces transcription of Psmd4 [ExTRI; PMID 10454563]
10. Nfe2l2 (Nuclear factor erythroid 2-related factor 2) induces transcription of Psmd4 [GEREDB; PMID 19734940]
11. Tbp induces transcription of Psmd4 [ExTRI; PMID 9792714]
12. Transcription factors without a cited paper, each regulates transcription of Psmd4: Ets1, Fos, Tfap2c [PAZAR, DoRothEA confidence D]; Nfyb [ENCODE-proximal]